Assembly of pre-replication complex

Organism: Oryza punctata
Source: Plant Reactome R-OPU-9640882

Inferred computationally, by protein orthology, from the curated rice pathway; names of forms and residue numbers follow that pathway's proteins.

Parent pathway: G1/S transition

Steps (the source gives no order; links and order are inferred where one step's product is used by another):

Step 1: Binding of ORC at replication origin
ATP + ORC1-6 + origin of replication → Origin of replication:ORC1-6
Location: nucleoplasm
Where:
  ORC1-6 = complex of OPUNC06G05470, OPUNC03G06040, OPUNC10G08030, OPUNC01G26720, OPUNC03G31950, Homologues of ORC6
  Homologues of ORC6 = any of OPUNC07G21650
  Origin of replication:ORC1-6 = complex of ORC1-6, origin of replication
Followed by: step 2

Step 2: Recruitment of Cdc6 and CDT1
CDT1 + OPUNC01G36580 + Origin of replication:ORC1-6 → ORC:origin:CDT1:Cdc6
Location: nucleoplasm
Where:
  CDT1 = any of OPUNC04G03070, Homologues of CDT1
  Homologues of CDT1 = any of OPUNC10G12520, OPUNC06G20760
  ORC:origin:CDT1:Cdc6 = complex of CDT1, OPUNC01G36580, Origin of replication:ORC1-6
Followed by: step 3

Step 3: Loading of MCM2-7
MCM2-7 + ATP + ORC:origin:CDT1:Cdc6 → ADP + Pre-RC + CDT1
Location: nucleoplasm
Where:
  MCM2-7 = complex of OPUNC11G11490, OPUNC05G17820, OPUNC01G19210, Homologues of MCM5, Ghost homologue of MCM6, MCM7
  Homologues of MCM5 = any of OPUNC02G33160, OPUNC06G14290
  Pre-RC = complex of 2 MCM2-7, ORC1-6, OPUNC01G36580
Followed by: step 2
Leads on, in another pathway, to: Displacement of CDC6 from pre-replication complex (in Activation of pre-replication complex); MCM2-7 mediated fork unwinding (in DNA replication Initiation)

Participating genes (16): MCM7, OPUNC01G19210, OPUNC01G26720, OPUNC01G36580, OPUNC02G33160, OPUNC03G06040, OPUNC03G31950, OPUNC04G03070, OPUNC05G17820, OPUNC06G05470, OPUNC06G14290, OPUNC06G20760, OPUNC07G21650, OPUNC10G08030, OPUNC10G12520, OPUNC11G11490